UDP-alpha-D-xylose biosynthesis in Melioribacter roseus P3M-2

Class: Nucleotide-sugar biosynthesis. Proteins placed by automatic annotation (unreviewed entries).

Other members. Genes: MROS_2698 (I7A420)
